L-methionine biosynthesis via salvage pathway in Paludisphaera borealis

Class: Amino-acid biosynthesis. Proteins placed by automatic annotation (unreviewed entries).

Sub-pathway: L-methionine from S-methyl-5-thio-alpha-D-ribose 1-phosphate
Step 1 of 6: S-methyl-5-thioribose-1-phosphate isomerase (EC 5.3.1.23). Genes: mtnA (BSF38_05249, A0A1U7CXL6)
  5-(methylsulfanyl)-alpha-D-ribose 1-phosphate = 5-(methylsulfanyl)-D-ribulose 1-phosphate [RHEA:19989]
